L-arginine biosynthesis in Jannaschia faecimaris

Class: Amino-acid biosynthesis. Proteins placed by automatic annotation (unreviewed entries).

Sub-pathway: N(2)-acetyl-L-ornithine from L-glutamate
Step 1 of 4: amino-acid N-acetyltransferase (EC 2.3.1.1); glutamate N-acetyltransferase (EC 2.3.1.35). Genes: argJ (SAMN05444004_101215, A0A1H3J5M1)
  L-glutamate + acetyl-CoA = N-acetyl-L-glutamate + CoA + H(+) [RHEA:24292]
  N(2)-acetyl-L-ornithine + L-glutamate = N-acetyl-L-glutamate + L-ornithine [RHEA:15349]
Step 2 of 4: acetylglutamate kinase (EC 2.7.2.8). Genes: argB (SAMN05444004_10212, A0A1H3KWS6)
  N-acetyl-L-glutamate + ATP = N-acetyl-L-glutamyl 5-phosphate + ADP [RHEA:14629]
Step 3 of 4: N-acetyl-gamma-glutamyl-phosphate reductase (EC 1.2.1.38). Genes: argC (SAMN05444004_10463, A0A1H3NRU9)
  N-acetyl-L-glutamate 5-semialdehyde + phosphate + NADP(+) = N-acetyl-L-glutamyl 5-phosphate + NADPH + H(+) [RHEA:21588]
Step 4 of 4: acetylornithine transaminase (EC 2.6.1.11). Genes: argD (SAMN05444004_102134, A0A1H3LBJ1)
  N(2)-acetyl-L-ornithine + 2-oxoglutarate = N-acetyl-L-glutamate 5-semialdehyde + L-glutamate [RHEA:18049]

Sub-pathway: carbamoyl phosphate from bicarbonate
Step 1 of 1: carbamoyl-phosphate synthase (glutamine-hydrolyzing) (EC 6.3.5.5). Genes: carA (SAMN05444004_10676, A0A1H3QCY4)
  hydrogencarbonate + L-glutamine + 2 ATP + H2O = carbamoyl phosphate + L-glutamate + 2 ADP + phosphate + 2 H(+) [RHEA:18633]
  L-glutamine + H2O = L-glutamate + NH4(+) [RHEA:15889]
Step 1 of 1: carbamoyl-phosphate synthase (glutamine-hydrolyzing) (EC 6.3.5.5); carbamoyl-phosphate synthase (ammonia) (EC 6.3.4.16). Genes: carB (SAMN05444004_102206, A0A1H3LGY1)
  hydrogencarbonate + L-glutamine + 2 ATP + H2O = carbamoyl phosphate + L-glutamate + 2 ADP + phosphate + 2 H(+) [RHEA:18633]
  hydrogencarbonate + NH4(+) + 2 ATP = carbamoyl phosphate + 2 ADP + phosphate + 2 H(+) [RHEA:18029]

Sub-pathway: L-arginine from L-ornithine and carbamoyl phosphate
Step 2 of 3: argininosuccinate synthase (EC 6.3.4.5). Genes: argG (SAMN05444004_10197, A0A1H3ITZ6)
  L-citrulline + L-aspartate + ATP = 2-(N(omega)-L-arginino)succinate + AMP + diphosphate + H(+) [RHEA:10932]
Step 3 of 3: argininosuccinate lyase (EC 4.3.2.1). Genes: argH (SAMN05444004_102151, A0A1H3LDC3)
  2-(N(omega)-L-arginino)succinate = fumarate + L-arginine [RHEA:24020]
